Glycine biosynthesis in Cerasibacillus terrae

Class: Amino-acid biosynthesis. Proteins placed by automatic annotation (unreviewed entries).

Sub-pathway: glycine from L-serine
Step 1 of 1: glycine hydroxymethyltransferase (EC 2.1.2.1). Genes: glyA (FHP05_04370, A0A5C8NZX7)
  (6R)-5,10-methylene-5,6,7,8-tetrahydrofolate + glycine + H2O = (6S)-5,6,7,8-tetrahydrofolate + L-serine [RHEA:15481]
